Organism: Malus domestica
Source: PlantRegMap (part 1 of 7)
Method: promoter scan with the factor's binding motif, no further support

Genes with the motif in their promoter (14282):
MDP0000228522, MDP0000191680, MDP0000597906, MDP0000172879, MDP0000316656, MDP0000231718, MDP0000358723, MDP0000765891, MDP0000796252, MDP0000800717, MDP0000467211, MDP0000280691, MDP0000150490, MDP0000891639, MDP0000269848, MDP0000570444, MDP0000251914, MDP0000587292, MDP0000322543, MDP0000395397, MDP0000916321, MDP0000629768, MDP0000685186, MDP0000462686, MDP0000293207,
MDP0000196256, MDP0000304785, MDP0000295781, MDP0000881647, MDP0000200737, MDP0000128767, MDP0000213784, MDP0000320477, MDP0000278691, MDP0000122554, MDP0000174606, MDP0000314905, MDP0000322473, MDP0000317388, MDP0000210879, MDP0000389902, MDP0000201271, MDP0000762019, MDP0000650342, MDP0000270046, MDP0000833848, MDP0000210251, MDP0000150052, MDP0000926322, MDP0000205983,
MDP0000261311, MDP0000155771, MDP0000644255, MDP0000257006, MDP0000336201, MDP0000275937, MDP0000317975, MDP0000129874, MDP0000287729, MDP0000379813, MDP0000483937, MDP0000234947, MDP0000303933, MDP0000274866, MDP0000202196, MDP0000757970, MDP0000785412, MDP0000230346, MDP0000749099, MDP0000575908, MDP0000244752, MDP0000204265, MDP0000398863, MDP0000874252, MDP0000167276,
MDP0000823488, MDP0000269872, MDP0000178508, MDP0000308706, MDP0000299648, MDP0000133136, MDP0000904673, MDP0000184044, MDP0000206186, MDP0000410792, MDP0000221635, MDP0000343963, MDP0000146791, MDP0000706981, MDP0000193338, MDP0000134492, MDP0000839311, MDP0000291443, MDP0000283111, MDP0000211088, MDP0000231369, MDP0000861711, MDP0000848416, MDP0000467753, MDP0000912059,
MDP0000578193, MDP0000353911, MDP0000220086, MDP0000123299, MDP0000269126, MDP0000172990, MDP0000580985, MDP0000386385, MDP0000310200, MDP0000934866, MDP0000220801, MDP0000273631, MDP0000458965, MDP0000896238, MDP0000290819, MDP0000145906, MDP0000555376, MDP0000275949, MDP0000165593, MDP0000715149, MDP0000441962, MDP0000153639, MDP0000212091, MDP0000221281, MDP0000258981,
MDP0000825287, MDP0000726292, MDP0000216786, MDP0000865703, MDP0000137221, MDP0000128231, MDP0000854166, MDP0000332494, MDP0000224534, MDP0000173468, MDP0000199093, MDP0000179699, MDP0000304929, MDP0000135807, MDP0000212585, MDP0000138626, MDP0000641562, MDP0000169163, MDP0000289241, MDP0000203957, MDP0000394728, MDP0000901798, MDP0000127634, MDP0000154686, MDP0000724585,
MDP0000509877, MDP0000230668, MDP0000172803, MDP0000311184, MDP0000658202, MDP0000523159, MDP0000301884, MDP0000125430, MDP0000920870, MDP0000333266, MDP0000179513, MDP0000216517, MDP0000198805, MDP0000161314, MDP0000588222, MDP0000281609, MDP0000305760, MDP0000658055, MDP0000200253, MDP0000320763, MDP0000175141, MDP0000936198, MDP0000142372, MDP0000296542, MDP0000144780,
MDP0000207554, MDP0000230530, MDP0000243945, MDP0000784297, MDP0000314763, MDP0000197828, MDP0000133778, MDP0000218166, MDP0000290453, MDP0000720656, MDP0000266281, MDP0000280505, MDP0000126666, MDP0000234267, MDP0000664714, MDP0000269150, MDP0000130967, MDP0000858052, MDP0000319920, MDP0000607414, MDP0000140444, MDP0000950876, MDP0000175352, MDP0000815889, MDP0000169985,
MDP0000194521, MDP0000296116, MDP0000236732, MDP0000251295, MDP0000147875, MDP0000090045, MDP0000158304, MDP0000417870, MDP0000223673, MDP0000301666, MDP0000175245, MDP0000319760, MDP0000121566, MDP0000338525, MDP0000176409, MDP0000352651, MDP0000312169, MDP0000216295, MDP0000137353, MDP0000196466, MDP0000206834, MDP0000287117, MDP0000268076, MDP0000154214, MDP0000250932,
MDP0000775051, MDP0000843767, MDP0000296493, MDP0000162508, MDP0000131288, MDP0000145511, MDP0000146764, MDP0000122981, MDP0000286665, MDP0000139990, MDP0000178636, MDP0000229885, MDP0000638725, MDP0000790705, MDP0000165690, MDP0000201058, MDP0000535412, MDP0000213184, MDP0000157525, MDP0000295085, MDP0000849489, MDP0000313526, MDP0000916669, MDP0000240300, MDP0000266895,
MDP0000521048, MDP0000353333, MDP0000148087, MDP0000029382, MDP0000824044, MDP0000852334, MDP0000254471, MDP0000182877, MDP0000235400, MDP0000586873, MDP0000305976, MDP0000136685, MDP0000282687, MDP0000668138, MDP0000237936, MDP0000206454, MDP0000199969, MDP0000168101, MDP0000606495, MDP0000183912, MDP0000155073, MDP0000909888, MDP0000243954, MDP0000930295, MDP0000256961,
MDP0000635152, MDP0000798198, MDP0000125000, MDP0000851102, MDP0000119284, MDP0000143143, MDP0000534659, MDP0000280908, MDP0000367248, MDP0000125113, MDP0000143463, MDP0000345166, MDP0000221511, MDP0000157223, MDP0000719617, MDP0000305502, MDP0000231799, MDP0000389097, MDP0000160402, MDP0000863730, MDP0000214838, MDP0000193278, MDP0000248778, MDP0000318054, MDP0000263103,
MDP0000835978, MDP0000492198, MDP0000206910, MDP0000202119, MDP0000140000, MDP0000313705, MDP0000809773, MDP0000283649, MDP0000282782, MDP0000172627, MDP0000241185, MDP0000761320, MDP0000707164, MDP0000838506, MDP0000216467, MDP0000948331, MDP0000777060, MDP0000317596, MDP0000123845, MDP0000131142, MDP0000175981, MDP0000263024, MDP0000271554, MDP0000209135, MDP0000320467,
MDP0000129333, MDP0000239885, MDP0000566327, MDP0000253325, MDP0000173666, MDP0000165859, MDP0000321476, MDP0000191432, MDP0000144375, MDP0000836711, MDP0000219849, MDP0000681199, MDP0000865717, MDP0000425438, MDP0000821137, MDP0000443966, MDP0000257467, MDP0000173463, MDP0000365712, MDP0000901627, MDP0000247004, MDP0000941863, MDP0000305324, MDP0000906893, MDP0000263576,
MDP0000532342, MDP0000143393, MDP0000218041, MDP0000240250, MDP0000292543, MDP0000194053, MDP0000225301, MDP0000206198, MDP0000225557, MDP0000130931, MDP0000153356, MDP0000151150, MDP0000852436, MDP0000362360, MDP0000320006, MDP0000313816, MDP0000271791, MDP0000434690, MDP0000280348, MDP0000943534, MDP0000313662, MDP0000265706, MDP0000309145, MDP0000219754, MDP0000193231,
MDP0000598637, MDP0000235236, MDP0000250085, MDP0000196140, MDP0000255273, MDP0000247763, MDP0000319281, MDP0000163314, MDP0000264541, MDP0000893755, MDP0000555913, MDP0000282169, MDP0000939989, MDP0000274634, MDP0000232717, MDP0000289193, MDP0000187037, MDP0000231994, MDP0000314716, MDP0000138581, MDP0000094595, MDP0000353767, MDP0000156389, MDP0000267648, MDP0000133612,
MDP0000224068, MDP0000309667, MDP0000307809, MDP0000322346, MDP0000216466, MDP0000228671, MDP0000266699, MDP0000243404, MDP0000166687, MDP0000659288, MDP0000247502, MDP0000123667, MDP0000156312, MDP0000093883, MDP0000222389, MDP0000190591, MDP0000234385, MDP0000681936, MDP0000192877, MDP0000278350, MDP0000127785, MDP0000247211, MDP0000123979, MDP0000133735, MDP0000790649,
MDP0000743449, MDP0000757192, MDP0000303748, MDP0000156945, MDP0000254397, MDP0000203783, MDP0000303744, MDP0000435971, MDP0000559191, MDP0000403062, MDP0000299504, MDP0000253127, MDP0000136777, MDP0000319012, MDP0000209559, MDP0000210557, MDP0000527962, MDP0000133528, MDP0000150863, MDP0000295637, MDP0000129498, MDP0000166708, MDP0000244238, MDP0000318548, MDP0000216518,
MDP0000343308, MDP0000321320, MDP0000279217, MDP0000274409, MDP0000672666, MDP0000276544, MDP0000225326, MDP0000667895, MDP0000338411, MDP0000126455, MDP0000235673, MDP0000687695, MDP0000248838, MDP0000136148, MDP0000225170, MDP0000180797, MDP0000160062, MDP0000130825, MDP0000930132, MDP0000153050, MDP0000171753, MDP0000119140, MDP0000776715, MDP0000233235, MDP0000902781,
MDP0000448667, MDP0000293619, MDP0000158963, MDP0000895594, MDP0000878790, MDP0000119139, MDP0000179083, MDP0000280591, MDP0000597087, MDP0000252114, MDP0000282827, MDP0000302512, MDP0000261857, MDP0000278726, MDP0000281004, MDP0000285235, MDP0000615842, MDP0000705786, MDP0000234690, MDP0000196894, MDP0000186860, MDP0000462801, MDP0000135680, MDP0000260400, MDP0000157736,
MDP0000363386, MDP0000151238, MDP0000136653, MDP0000010811, MDP0000665070, MDP0000210355, MDP0000812854, MDP0000131013, MDP0000339570, MDP0000257938, MDP0000125557, MDP0000206441, MDP0000707036, MDP0000121837, MDP0000252989, MDP0000179901, MDP0000302491, MDP0000870821, MDP0000294628, MDP0000442504, MDP0000224371, MDP0000165656, MDP0000287771, MDP0000396858, MDP0000127146,
MDP0000067045, MDP0000278219, MDP0000239011, MDP0000224377, MDP0000885048, MDP0000263722, MDP0000744586, MDP0000622241, MDP0000123024, MDP0000681106, MDP0000291474, MDP0000264604, MDP0000278731, MDP0000773021, MDP0000739593, MDP0000189503, MDP0000368495, MDP0000296352, MDP0000213494, MDP0000315763, MDP0000159547, MDP0000798757, MDP0000127498, MDP0000128214, MDP0000685651,
MDP0000584223, MDP0000126549, MDP0000169910, MDP0000122904, MDP0000200792, MDP0000138753, MDP0000674530, MDP0000061368, MDP0000136785, MDP0000217945, MDP0000186447, MDP0000611440, MDP0000884093, MDP0000120594, MDP0000627178, MDP0000875320, MDP0000204639, MDP0000285227, MDP0000275924, MDP0000226598, MDP0000218122, MDP0000366457, MDP0000087653, MDP0000254412, MDP0000183662,
MDP0000246758, MDP0000139529, MDP0000142667, MDP0000922701, MDP0000700189, MDP0000486576, MDP0000411919, MDP0000191698, MDP0000768255, MDP0000122522, MDP0000214259, MDP0000140221, MDP0000293604, MDP0000715186, MDP0000284572, MDP0000159527, MDP0000641708, MDP0000799392, MDP0000253714, MDP0000260603, MDP0000751358, MDP0000892426, MDP0000218746, MDP0000174869, MDP0000135423,
MDP0000354092, MDP0000721581, MDP0000205864, MDP0000210334, MDP0000296089, MDP0000747568, MDP0000256484, MDP0000213704, MDP0000342169, MDP0000233404, MDP0000212958, MDP0000702387, MDP0000149247, MDP0000157048, MDP0000537164, MDP0000163059, MDP0000275463, MDP0000152128, MDP0000146606, MDP0000284557, MDP0000294661, MDP0000318868, MDP0000137801, MDP0000301743, MDP0000125554,
MDP0000315214, MDP0000201481, MDP0000782890, MDP0000268430, MDP0000280268, MDP0000773674, MDP0000158037, MDP0000264173, MDP0000845017, MDP0000152621, MDP0000266644, MDP0000831487, MDP0000259995, MDP0000403580, MDP0000305677, MDP0000321920, MDP0000190265, MDP0000361173, MDP0000557646, MDP0000319331, MDP0000175508, MDP0000286180, MDP0000315466, MDP0000455180, MDP0000285175,
MDP0000253572, MDP0000268148, MDP0000682032, MDP0000223969, MDP0000192638, MDP0000301224, MDP0000301441, MDP0000189979, MDP0000256640, MDP0000257436, MDP0000318553, MDP0000286104, MDP0000151190, MDP0000294262, MDP0000307665, MDP0000906645, MDP0000237498, MDP0000162640, MDP0000139711, MDP0000149176, MDP0000242230, MDP0000581514, MDP0000834920, MDP0000182633, MDP0000258644,
MDP0000175282, MDP0000122235, MDP0000303693, MDP0000138447, MDP0000205735, MDP0000264393, MDP0000554975, MDP0000321309, MDP0000290690, MDP0000288971, MDP0000195705, MDP0000754012, MDP0000225340, MDP0000264164, MDP0000359460, MDP0000308625, MDP0000119793, MDP0000245999, MDP0000131597, MDP0000310375, MDP0000206692, MDP0000179206, MDP0000447157, MDP0000261721, MDP0000668824,
MDP0000285159, MDP0000321546, MDP0000254197, MDP0000355605, MDP0000683606, MDP0000166956, MDP0000622107, MDP0000442374, MDP0000215788, MDP0000824445, MDP0000220074, MDP0000235586, MDP0000255154, MDP0000463117, MDP0000175159, MDP0000255976, MDP0000243585, MDP0000204212, MDP0000711911, MDP0000401405, MDP0000158544, MDP0000280166, MDP0000213321, MDP0000291345, MDP0000187986,
MDP0000272540, MDP0000345109, MDP0000195207, MDP0000398365, MDP0000269865, MDP0000155675, MDP0000773444, MDP0000730127, MDP0000222764, MDP0000800386, MDP0000305544, MDP0000187117, MDP0000039909, MDP0000301760, MDP0000302778, MDP0000344939, MDP0000267115, MDP0000120623, MDP0000917175, MDP0000150996, MDP0000185543, MDP0000443803, MDP0000492221, MDP0000743523, MDP0000273251,
MDP0000295227, MDP0000812209, MDP0000251125, MDP0000341161, MDP0000279752, MDP0000474061, MDP0000531301, MDP0000234577, MDP0000294813, MDP0000311808, MDP0000725098, MDP0000293156, MDP0000786166, MDP0000246033, MDP0000635134, MDP0000010610, MDP0000734554, MDP0000339435, MDP0000642609, MDP0000297818, MDP0000242263, MDP0000142243, MDP0000247501, MDP0000204619, MDP0000165972,
MDP0000321461, MDP0000196725, MDP0000288107, MDP0000166689, MDP0000264424, MDP0000220601, MDP0000783824, MDP0000855950, MDP0000144622, MDP0000624059, MDP0000287486, MDP0000238650, MDP0000904532, MDP0000188253, MDP0000155234, MDP0000295439, MDP0000128656, MDP0000892276, MDP0000146825, MDP0000127900, MDP0000794831, MDP0000154794, MDP0000172931, MDP0000245483, MDP0000301846,
MDP0000190560, MDP0000224484, MDP0000738631, MDP0000214678, MDP0000147848, MDP0000351156, MDP0000154950, MDP0000343864, MDP0000268910, MDP0000396622, MDP0000216167, MDP0000171689, MDP0000509229, MDP0000145663, MDP0000151783, MDP0000344211, MDP0000258630, MDP0000185881, MDP0000173968, MDP0000252463, MDP0000313482, MDP0000181463, MDP0000292097, MDP0000173686, MDP0000733468,
MDP0000124211, MDP0000503944, MDP0000147356, MDP0000297583, MDP0000418876, MDP0000940110, MDP0000380269, MDP0000213162, MDP0000222896, MDP0000273764, MDP0000037080, MDP0000119642, MDP0000192093, MDP0000169491, MDP0000272868, MDP0000196982, MDP0000258933, MDP0000189301, MDP0000274395, MDP0000559950, MDP0000195251, MDP0000179423, MDP0000464147, MDP0000264369, MDP0000186398,
MDP0000221873, MDP0000944965, MDP0000862352, MDP0000289901, MDP0000807347, MDP0000366022, MDP0000166790, MDP0000293044, MDP0000140386, MDP0000248203, MDP0000359055, MDP0000632640, MDP0000867280, MDP0000207348, MDP0000879133, MDP0000138655, MDP0000203014, MDP0000228255, MDP0000321837, MDP0000245817, MDP0000709706, MDP0000152600, MDP0000837375, MDP0000354510, MDP0000210722,
MDP0000240827, MDP0000136709, MDP0000257790, MDP0000386460, MDP0000220519, MDP0000131131, MDP0000288234, MDP0000309291, MDP0000312421, MDP0000369148, MDP0000226579, MDP0000181971, MDP0000264199, MDP0000321062, MDP0000320625, MDP0000667756, MDP0000859733, MDP0000149936, MDP0000808264, MDP0000151578, MDP0000140798, MDP0000160790, MDP0000468279, MDP0000369386, MDP0000773366,
MDP0000305218, MDP0000210865, MDP0000226339, MDP0000288533, MDP0000319574, MDP0000236236, MDP0000318523, MDP0000158965, MDP0000654267, MDP0000120966, MDP0000138853, MDP0000320460, MDP0000240239, MDP0000251916, MDP0000243554, MDP0000182032, MDP0000160802, MDP0000199661, MDP0000272879, MDP0000172049, MDP0000915931, MDP0000461884, MDP0000641729, MDP0000895750, MDP0000822921,
MDP0000932494, MDP0000172255, MDP0000195910, MDP0000497073, MDP0000164160, MDP0000799658, MDP0000292077, MDP0000159742, MDP0000119954, MDP0000624839, MDP0000148156, MDP0000611335, MDP0000207383, MDP0000536144, MDP0000223511, MDP0000135860, MDP0000274320, MDP0000347520, MDP0000296780, MDP0000729750, MDP0000485736, MDP0000185799, MDP0000241581, MDP0000203904, MDP0000181243,
MDP0000457027, MDP0000305017, MDP0000197754, MDP0000167082, MDP0000119699, MDP0000198816, MDP0000360017, MDP0000289153, MDP0000282119, MDP0000296673, MDP0000142740, MDP0000276117, MDP0000272138, MDP0000216734, MDP0000249275, MDP0000134377, MDP0000284331, MDP0000252486, MDP0000250002, MDP0000274062, MDP0000264959, MDP0000810460, MDP0000251657, MDP0000304104, MDP0000311951,
MDP0000221588, MDP0000205719, MDP0000598183, MDP0000244230, MDP0000150425, MDP0000148098, MDP0000185430, MDP0000634609, MDP0000400114, MDP0000302995, MDP0000132050, MDP0000122039, MDP0000313145, MDP0000771242, MDP0000403302, MDP0000140521, MDP0000186932, MDP0000306141, MDP0000288155, MDP0000136650, MDP0000417793, MDP0000181722, MDP0000254861, MDP0000294097, MDP0000191083,
MDP0000308048, MDP0000339274, MDP0000266665, MDP0000340790, MDP0000143342, MDP0000230194, MDP0000605825, MDP0000355622, MDP0000827894, MDP0000254358, MDP0000937662, MDP0000264749, MDP0000157404, MDP0000171580, MDP0000399295, MDP0000171724, MDP0000146671, MDP0000791089, MDP0000580653, MDP0000180068, MDP0000199325, MDP0000234006, MDP0000304352, MDP0000119422, MDP0000080604,
MDP0000185253, MDP0000400031, MDP0000215269, MDP0000357204, MDP0000219525, MDP0000124771, MDP0000522860, MDP0000143276, MDP0000128975, MDP0000123977, MDP0000205220, MDP0000174599, MDP0000120097, MDP0000147834, MDP0000461119, MDP0000338846, MDP0000129618, MDP0000465094, MDP0000631583, MDP0000289783, MDP0000283910, MDP0000125233, MDP0000398807, MDP0000774068, MDP0000760282,
MDP0000291597, MDP0000167437, MDP0000242097, MDP0000873427, MDP0000235350, MDP0000658649, MDP0000280042, MDP0000202987, MDP0000166902, MDP0000612129, MDP0000155233, MDP0000121524, MDP0000167482, MDP0000159228, MDP0000234166, MDP0000225180, MDP0000169921, MDP0000567960, MDP0000334305, MDP0000762756, MDP0000242500, MDP0000787725, MDP0000129926, MDP0000306990, MDP0000398765,
MDP0000149078, MDP0000304106, MDP0000318772, MDP0000759375, MDP0000202904, MDP0000232390, MDP0000286403, MDP0000257727, MDP0000187858, MDP0000286969, MDP0000151164, MDP0000631106, MDP0000137993, MDP0000268241, MDP0000315790, MDP0000453826, MDP0000923120, MDP0000263756, MDP0000646811, MDP0000842137, MDP0000276060, MDP0000239469, MDP0000310004, MDP0000245963, MDP0000173199,
MDP0000279093, MDP0000192060, MDP0000234595, MDP0000163095, MDP0000237464, MDP0000315650, MDP0000739927, MDP0000209821, MDP0000295251, MDP0000159341, MDP0000147375, MDP0000292934, MDP0000859052, MDP0000171730, MDP0000119950, MDP0000317104, MDP0000914085, MDP0000124492, MDP0000266125, MDP0000147796, MDP0000136541, MDP0000874056, MDP0000145401, MDP0000835982, MDP0000180449,
MDP0000155797, MDP0000278359, MDP0000742251, MDP0000368225, MDP0000128357, MDP0000435744, MDP0000334067, MDP0000686562, MDP0000193176, MDP0000620822, MDP0000282838, MDP0000271193, MDP0000264634, MDP0000259316, MDP0000547181, MDP0000739900, MDP0000492026, MDP0000211452, MDP0000219690, MDP0000307853, MDP0000249299, MDP0000309868, MDP0000288199, MDP0000142244, MDP0000296619,
MDP0000551974, MDP0000212784, MDP0000711254, MDP0000132726, MDP0000194027, MDP0000196867, MDP0000204518, MDP0000695104, MDP0000320505, MDP0000320596, MDP0000227031, MDP0000316955, MDP0000122154, MDP0000141615, MDP0000277963, MDP0000155386, MDP0000150798, MDP0000270789, MDP0000896804, MDP0000080407, MDP0000300379, MDP0000297875, MDP0000236145, MDP0000638263, MDP0000263161,
MDP0000153450, MDP0000191873, MDP0000152495, MDP0000908053, MDP0000144997, MDP0000250703, MDP0000260339, MDP0000651848, MDP0000397638, MDP0000631660, MDP0000200780, MDP0000119010, MDP0000437894, MDP0000179069, MDP0000353227, MDP0000154932, MDP0000214784, MDP0000784015, MDP0000344829, MDP0000599367, MDP0000301523, MDP0000269947, MDP0000123286, MDP0000138811, MDP0000260557,
MDP0000299729, MDP0000284522, MDP0000167844, MDP0000121792, MDP0000296695, MDP0000759996, MDP0000139731, MDP0000214583, MDP0000290415, MDP0000124144, MDP0000217401, MDP0000908678, MDP0000169216, MDP0000242611, MDP0000338377, MDP0000250657, MDP0000347663, MDP0000308844, MDP0000635733, MDP0000137006, MDP0000273839, MDP0000271781, MDP0000372632, MDP0000886612, MDP0000241561,
MDP0000148782, MDP0000243386, MDP0000257669, MDP0000165841, MDP0000788581, MDP0000176124, MDP0000205684, MDP0000119443, MDP0000231437, MDP0000297575, MDP0000148722, MDP0000297622, MDP0000257674, MDP0000231033, MDP0000170922, MDP0000853106, MDP0000293667, MDP0000336536, MDP0000145604, MDP0000212496, MDP0000886675, MDP0000278877, MDP0000174627, MDP0000744418, MDP0000131032,
MDP0000163248, MDP0000403972, MDP0000927314, MDP0000191916, MDP0000379191, MDP0000193819, MDP0000311868, MDP0000307124, MDP0000167348, MDP0000213531, MDP0000825994, MDP0000906349, MDP0000579201, MDP0000924418, MDP0000179519, MDP0000257013, MDP0000295412, MDP0000083486, MDP0000183815, MDP0000126152, MDP0000364470, MDP0000800317, MDP0000545221, MDP0000148076, MDP0000313791,
MDP0000331069, MDP0000555238, MDP0000511675, MDP0000149943, MDP0000781878, MDP0000318300, MDP0000247901, MDP0000548690, MDP0000859597, MDP0000180381, MDP0000499527, MDP0000273830, MDP0000470728, MDP0000245341, MDP0000444686, MDP0000325409, MDP0000154566, MDP0000808772, MDP0000174305, MDP0000149216, MDP0000211533, MDP0000191877, MDP0000220468, MDP0000243151, MDP0000654164,
MDP0000228054, MDP0000341473, MDP0000134027, MDP0000127586, MDP0000499840, MDP0000819523, MDP0000672088, MDP0000177865, MDP0000896019, MDP0000323987, MDP0000288715, MDP0000252726, MDP0000486957, MDP0000199652, MDP0000539596, MDP0000688041, MDP0000157526, MDP0000130173, MDP0000306672, MDP0000172631, MDP0000633607, MDP0000359120, MDP0000263658, MDP0000215967, MDP0000310007,
MDP0000187794, MDP0000199022, MDP0000787991, MDP0000174775, MDP0000179890, MDP0000251632, MDP0000274059, MDP0000240463, MDP0000157034, MDP0000872787, MDP0000415408, MDP0000206653, MDP0000317018, MDP0000744814, MDP0000785896, MDP0000310109, MDP0000169813, MDP0000281065, MDP0000183314, MDP0000214734, MDP0000247162, MDP0000276899, MDP0000358397, MDP0000846800, MDP0000228470,
MDP0000128016, MDP0000699496, MDP0000217795, MDP0000801631, MDP0000150399, MDP0000941955, MDP0000309227, MDP0000704348, MDP0000315472, MDP0000199618, MDP0000130739, MDP0000185103, MDP0000248580, MDP0000589518, MDP0000259633, MDP0000310376, MDP0000573665, MDP0000233286, MDP0000144076, MDP0000737716, MDP0000221177, MDP0000441190, MDP0000155331, MDP0000648845, MDP0000247594,
MDP0000215600, MDP0000170519, MDP0000186509, MDP0000205602, MDP0000346226, MDP0000287331, MDP0000352887, MDP0000164409, MDP0000229370, MDP0000797451, MDP0000126400, MDP0000449247, MDP0000141009, MDP0000838937, MDP0000293722, MDP0000233872, MDP0000499738, MDP0000806475, MDP0000357401, MDP0000710378, MDP0000231945, MDP0000470500, MDP0000236298, MDP0000186587, MDP0000258605,
MDP0000243224, MDP0000155746, MDP0000202792, MDP0000348003, MDP0000123719, MDP0000236093, MDP0000352480, MDP0000240142, MDP0000315417, MDP0000199795, MDP0000128648, MDP0000144744, MDP0000225808, MDP0000299568, MDP0000290004, MDP0000169087, MDP0000272034, MDP0000255267, MDP0000185846, MDP0000530255, MDP0000230782, MDP0000133211, MDP0000688862, MDP0000456916, MDP0000482418,
MDP0000152684, MDP0000320656, MDP0000255245, MDP0000220630, MDP0000774110, MDP0000258120, MDP0000238062, MDP0000153306, MDP0000130920, MDP0000337156, MDP0000139989, MDP0000290709, MDP0000285110, MDP0000176324, MDP0000307548, MDP0000213694, MDP0000146511, MDP0000766591, MDP0000417937, MDP0000161397, MDP0000272525, MDP0000313224, MDP0000287069, MDP0000129786, MDP0000121244,
MDP0000470064, MDP0000312751, MDP0000152733, MDP0000213563, MDP0000161415, MDP0000297049, MDP0000321996, MDP0000204702, MDP0000172717, MDP0000257673, MDP0000785932, MDP0000307957, MDP0000120548, MDP0000448747, MDP0000181572, MDP0000063674, MDP0000155774, MDP0000297811, MDP0000250572, MDP0000627305, MDP0000320707, MDP0000362139, MDP0000141731, MDP0000165158, MDP0000186699,
MDP0000180917, MDP0000824178, MDP0000148738, MDP0000294489, MDP0000138898, MDP0000137802, MDP0000290275, MDP0000887913, MDP0000225350, MDP0000239596, MDP0000288597, MDP0000132034, MDP0000136717, MDP0000821940, MDP0000933110, MDP0000695032, MDP0000328856, MDP0000679688, MDP0000298901, MDP0000286559, MDP0000231812, MDP0000227393, MDP0000792433, MDP0000179846, MDP0000336630,
MDP0000060869, MDP0000263429, MDP0000676744, MDP0000231411, MDP0000316182, MDP0000353958, MDP0000159199, MDP0000232681, MDP0000233123, MDP0000234838, MDP0000759612, MDP0000759984, MDP0000315078, MDP0000232300, MDP0000257557, MDP0000780549, MDP0000842815, MDP0000208711, MDP0000169719, MDP0000322409, MDP0000263399, MDP0000253752, MDP0000321541, MDP0000354796, MDP0000249017,
MDP0000151322, MDP0000661779, MDP0000235112, MDP0000740279, MDP0000203813, MDP0000177041, MDP0000594560, MDP0000168654, MDP0000473076, MDP0000787701, MDP0000430634, MDP0000261953, MDP0000273265, MDP0000207693, MDP0000187465, MDP0000634006, MDP0000312701, MDP0000722716, MDP0000295496, MDP0000185178, MDP0000292277, MDP0000937920, MDP0000762392, MDP0000151030, MDP0000124943,
MDP0000211530, MDP0000841618, MDP0000269091, MDP0000157929, MDP0000479490, MDP0000246150, MDP0000390640, MDP0000215213, MDP0000288210, MDP0000444306, MDP0000395867, MDP0000125677, MDP0000283804, MDP0000149527, MDP0000175821, MDP0000130716, MDP0000207391, MDP0000851204, MDP0000211080, MDP0000211194, MDP0000270083, MDP0000287047, MDP0000884442, MDP0000680813, MDP0000868372,
MDP0000723073, MDP0000767449, MDP0000309902, MDP0000545129, MDP0000923579, MDP0000267005, MDP0000760685, MDP0000273409, MDP0000294124, MDP0000278230, MDP0000233923, MDP0000154263, MDP0000383765, MDP0000778925, MDP0000196950, MDP0000150414, MDP0000145083, MDP0000688394, MDP0000314438, MDP0000550122, MDP0000246689, MDP0000427366, MDP0000213979, MDP0000455019, MDP0000514035,
MDP0000259798, MDP0000310001, MDP0000208105, MDP0000208960, MDP0000400679, MDP0000309533, MDP0000265408, MDP0000196332, MDP0000597218, MDP0000251942, MDP0000451269, MDP0000238183, MDP0000143745, MDP0000155259, MDP0000218175, MDP0000311495, MDP0000311469, MDP0000227067, MDP0000219328, MDP0000307862, MDP0000286961, MDP0000294904, MDP0000150964, MDP0000137185, MDP0000167937,
MDP0000659511, MDP0000148187, MDP0000317143, MDP0000274958, MDP0000744149, MDP0000148077, MDP0000789537, MDP0000270577, MDP0000153733, MDP0000227147, MDP0000296078, MDP0000131899, MDP0000220454, MDP0000169226, MDP0000951615, MDP0000354471, MDP0000122978, MDP0000186977, MDP0000148689, MDP0000170777, MDP0000251581, MDP0000424620, MDP0000198502, MDP0000628330, MDP0000768327,
MDP0000268550, MDP0000246894, MDP0000231635, MDP0000319086, MDP0000201701, MDP0000719094, MDP0000472894, MDP0000210267, MDP0000832246, MDP0000317312, MDP0000284789, MDP0000288684, MDP0000159031, MDP0000232885, MDP0000197338, MDP0000316839, MDP0000200406, MDP0000841642, MDP0000155450, MDP0000269869, MDP0000862557, MDP0000218780, MDP0000293674, MDP0000265846, MDP0000210023,
MDP0000139073, MDP0000202838, MDP0000569169, MDP0000652760, MDP0000243156, MDP0000145004, MDP0000236137, MDP0000257563, MDP0000309651, MDP0000193570, MDP0000298245, MDP0000322294, MDP0000282203, MDP0000189619, MDP0000309890, MDP0000234291, MDP0000562292, MDP0000221973, MDP0000260941, MDP0000229611, MDP0000660032, MDP0000509364, MDP0000226913, MDP0000165453, MDP0000310149,
MDP0000243995, MDP0000269081, MDP0000282781, MDP0000178263, MDP0000245324, MDP0000129321, MDP0000315050, MDP0000295681, MDP0000232380, MDP0000160444, MDP0000605454, MDP0000442083, MDP0000316265, MDP0000420088, MDP0000288702, MDP0000138661, MDP0000451860, MDP0000130647, MDP0000305964, MDP0000158245, MDP0000398502, MDP0000167308, MDP0000274996, MDP0000281414, MDP0000501768,
MDP0000124959, MDP0000844032, MDP0000302754, MDP0000511770, MDP0000446864, MDP0000303161, MDP0000276176, MDP0000240622, MDP0000186175, MDP0000763453, MDP0000210735, MDP0000772040, MDP0000241032, MDP0000845007, MDP0000902642, MDP0000203270, MDP0000236978, MDP0000224859, MDP0000679370, MDP0000202697, MDP0000299828, MDP0000158790, MDP0000130133, MDP0000124752, MDP0000122012,
MDP0000128951, MDP0000310003, MDP0000166259, MDP0000510358, MDP0000280476, MDP0000299861, MDP0000140569, MDP0000665406, MDP0000291707, MDP0000320718, MDP0000298559, MDP0000287311, MDP0000219767, MDP0000637083, MDP0000906845, MDP0000305623, MDP0000215235, MDP0000295931, MDP0000162367, MDP0000929983, MDP0000512800, MDP0000155374, MDP0000177048, MDP0000831481, MDP0000881763,
MDP0000281114, MDP0000413382, MDP0000595474, MDP0000785138, MDP0000242154, MDP0000251810, MDP0000513243, MDP0000270835, MDP0000249368, MDP0000296372, MDP0000199442, MDP0000237553, MDP0000190678, MDP0000297372, MDP0000230224, MDP0000621864, MDP0000692039, MDP0000528081, MDP0000221008, MDP0000189932, MDP0000552174, MDP0000271685, MDP0000229001, MDP0000402536, MDP0000164383,
MDP0000366587, MDP0000257455, MDP0000162603, MDP0000364615, MDP0000228328, MDP0000532878, MDP0000887330, MDP0000204546, MDP0000329428, MDP0000293182, MDP0000520801, MDP0000333597, MDP0000139291, MDP0000119267, MDP0000293456, MDP0000122217, MDP0000182613, MDP0000315497, MDP0000203908, MDP0000922476, MDP0000177928, MDP0000126517, MDP0000324831, MDP0000862532, MDP0000909262,
MDP0000269293, MDP0000248118, MDP0000225313, MDP0000276121, MDP0000190319, MDP0000901134, MDP0000156898, MDP0000296400, MDP0000196035, MDP0000175177, MDP0000299701, MDP0000351362, MDP0000277073, MDP0000320862, MDP0000276013, MDP0000321831, MDP0000245600, MDP0000196992, MDP0000627609, MDP0000271128, MDP0000217341, MDP0000230907, MDP0000335354, MDP0000165526, MDP0000659745,
MDP0000255676, MDP0000233021, MDP0000771254, MDP0000178778, MDP0000261112, MDP0000207219, MDP0000889776, MDP0000295145, MDP0000131749, MDP0000249740, MDP0000140994, MDP0000234487, MDP0000238754, MDP0000301166, MDP0000225159, MDP0000389735, MDP0000195620, MDP0000247850, MDP0000312032, MDP0000182510, MDP0000232805, MDP0000870406, MDP0000185156, MDP0000515080, MDP0000140589,
MDP0000436064, MDP0000717969, MDP0000298042, MDP0000281264, MDP0000121094, MDP0000189484, MDP0000128089, MDP0000236656, MDP0000142434, MDP0000127431, MDP0000296599, MDP0000230433, MDP0000343042, MDP0000303427, MDP0000342664, MDP0000166584, MDP0000295823, MDP0000334362, MDP0000484325, MDP0000296061, MDP0000267339, MDP0000370413, MDP0000269361, MDP0000153224, MDP0000222510,
MDP0000133529, MDP0000897676, MDP0000217042, MDP0000250526, MDP0000321690, MDP0000153355, MDP0000232101, MDP0000121207, MDP0000358111, MDP0000135694, MDP0000790128, MDP0000155603, MDP0000784451, MDP0000595027, MDP0000392904, MDP0000155575, MDP0000145885, MDP0000924844, MDP0000478464, MDP0000894322, MDP0000235017, MDP0000233229, MDP0000123566, MDP0000220163, MDP0000307355,
MDP0000272983, MDP0000926540, MDP0000221331, MDP0000266172, MDP0000690272, MDP0000119406, MDP0000214930, MDP0000262800, MDP0000285352, MDP0000241271, MDP0000440443, MDP0000141115, MDP0000148840, MDP0000248475, MDP0000912164, MDP0000138721, MDP0000394944, MDP0000299541, MDP0000344243, MDP0000318625, MDP0000156783, MDP0000121248, MDP0000230269, MDP0000124900, MDP0000130290,
MDP0000271354, MDP0000841489, MDP0000325803, MDP0000460074, MDP0000247912, MDP0000268834, MDP0000668828, MDP0000704324, MDP0000161440, MDP0000254594, MDP0000680723, MDP0000188353, MDP0000119811, MDP0000208098, MDP0000178428, MDP0000221063, MDP0000151462, MDP0000195183, MDP0000303241, MDP0000224592, MDP0000582469, MDP0000304651, MDP0000489357, MDP0000298879, MDP0000291815,
MDP0000162923, MDP0000265593, MDP0000218675, MDP0000507230, MDP0000147468, MDP0000332599, MDP0000210851, MDP0000260393, MDP0000917723, MDP0000157538, MDP0000153547, MDP0000943275, MDP0000307975, MDP0000311856, MDP0000243375, MDP0000157399, MDP0000202155, MDP0000305545, MDP0000822541, MDP0000202431, MDP0000239496, MDP0000251259, MDP0000133633, MDP0000219774, MDP0000261954,
MDP0000239170, MDP0000212819, MDP0000156132, MDP0000136937, MDP0000184556, MDP0000707985, MDP0000238779, MDP0000256021, MDP0000253936, MDP0000255630, MDP0000531313, MDP0000349748, MDP0000303407, MDP0000420245, MDP0000208312, MDP0000180326, MDP0000345053, MDP0000172493, MDP0000262753, MDP0000119880, MDP0000163457, MDP0000155540, MDP0000431925, MDP0000207762, MDP0000145679,
MDP0000302216, MDP0000283548, MDP0000256892, MDP0000132431, MDP0000348707, MDP0000926265, MDP0000538106, MDP0000158654, MDP0000143505, MDP0000186633, MDP0000164542, MDP0000148221, MDP0000320671, MDP0000144765, MDP0000265685, MDP0000171691, MDP0000244004, MDP0000125643, MDP0000121624, MDP0000198653, MDP0000319394, MDP0000881442, MDP0000723553, MDP0000298677, MDP0000271774

Regulon: MDP0000599531 targets
